# Protein modification > phosphorylation > TKL protein kinase superfamily > LRR-VI protein kinase families > protein kinase (LRR-VI-2)

Organism: Medicago truncatula
Source: MapMan bin assignment (PLAZA 5.0)

Genes assigned to this bin (8):
- Medtr1g084790
- Medtr2g016320
- Medtr2g016360
- Medtr3g071480
- Medtr3g465470
- Medtr5g010440
- Medtr8g086390
- Medtr8g098510

Identifier: 18.4.1.6.2
Parent bin: Protein modification > phosphorylation > TKL protein kinase superfamily > LRR-VI protein kinase families
